A KEGG organism pathway
Organism: Brachybacterium vulturis (Prokaryotes > Bacteria > Actinomycetota > Brachybacterium)
Derived from the reference map by orthology, which does not show that the pathway is active here.
Only part of this genome's gene assignments is listed here.

Reactions:
- D-Glucose 1-phosphate => dTDP-glucose. dTTP + D-Glucose 1-phosphate <=> Diphosphate + dTDP-glucose (R02328, EC 2.7.7.24). Catalysed by glucose-1-phosphate thymidylyltransferase: CFK38_04450.
- D-Glucose 1-phosphate <=> D-Glucose 6-phosphate (R08639, EC 5.4.2.2). Catalysed by phosphoglucomutase: CFK38_15780.
- 1D-myo-Inositol 3-phosphate => myo-Inositol. 1D-myo-Inositol 3-phosphate + H2O <=> myo-Inositol + Orthophosphate (R01187, EC 3.1.3.25). Catalysed by myo-inositol-1(or 4)-monophosphatase: CFK38_12960.
- myo-Inositol => 2,4,6/3,5-Pentahydroxycyclohexanone. myo-Inositol + NAD+ <=> 2,4,6/3,5-Pentahydroxycyclohexanone + NADH + H+ (R01183, EC 1.1.1.18). Catalysed by myo-inositol 2-dehydrogenase / D-chiro-inositol 1-dehydrogenase: CFK38_02265, CFK38_02575.
- D-Glucose => D-Glucose 6-phosphate. ATP + D-Glucose <=> ADP + D-Glucose 6-phosphate (R00299, EC 2.7.1.2). Catalysed by glucokinase: CFK38_02210, CFK38_12450, CFK38_15410.

The pathway described above: Streptomycin biosynthesis - Brachybacterium vulturis
KEGG pathway brz00521
Class: Metabolism > Biosynthesis of other secondary metabolites
